Valine, leucine and isoleucine biosynthesis in Streptomyces sudanensis
Subsystem of 436397.5 (emmamglass/ProbioticsAndWomensHealth), a genome-scale metabolic model of Streptomyces sudanensis. It holds 17 reactions and 12 genes.
The model file names no subsystems; reactions are grouped by the subsystem or pathway that their identifiers have in BiGG, VMH, KEGG or MetaCyc, so a group may be only a fragment of its pathway.
Identifiers like spri:SPRI_2357 are KEGG genes, often of other species, which seem to stand in for this genome's matching genes.

1. (S)-2-acetolactate pyruvate-lyase (carboxylating), EC 2.2.1.6, 4.1.3.18
   2 Pyruvate + H+ → CO2 + (2S)-2-hydroxy-2-methyl-3-oxobutanoate  (cytosol)
   Genes: spri:SPRI_2357 or srn:A4G23_01807 or srn:A4G23_04073

2. (R)-2,3-Dihydroxy-3-methylbutanoate:NADP+ oxidoreductase (isomerizing), EC 1.1.1.86
   NADPH + H+ + (2S)-2-hydroxy-2-methyl-3-oxobutanoate ⇌ NADP + (2R)-2,3-dihydroxy-3-methylbutanoate  (cytosol)
   Genes: srn:A4G23_04075

3. (R)-2,3-Dihydroxy-3-methylbutanoate hydro-lyase, EC 4.2.1.9
   (2R)-2,3-dihydroxy-3-methylbutanoate → H2O + 3-Methyl-2-oxobutanoate  (cytosol)
   Genes: srn:A4G23_03149

4. 2-Isopropylmalate Synthase, EC 2.3.3.13, 4.1.3.12
   H2O + Acetyl-CoA + 3-Methyl-2-oxobutanoate → 2-Isopropylmalate + CoA + H+  (cytosol)
   Genes: srn:A4G23_04090 or srn:A4G23_01602 or src:M271_16100

5. Isopropylmalate Isomerase, EC 4.2.1.33
   2-Isopropylmalate ⇌ 2-Isopropylmaleate + H2O  (cytosol)
   Genes: srw:TUE45_06070

6. Isopropylmalate Isomerase, EC 4.2.1.33
   3-Isopropylmalate ⇌ H2O + 2-Isopropylmaleate  (cytosol)
   Genes: srw:TUE45_06070

7. Valine--Pyruvate Aminotransferase, EC 2.6.1.66
   Pyruvate + L-Valine ⇌ L-Alanine + 3-Methyl-2-oxobutanoate  (cytosol)
   Genes: srn:A4G23_03655 or salb:XNR_2513

8. (S)-2-Acetolactate methylmutase, EC 1.1.1.86, 5.4.99.3
   (2S)-2-hydroxy-2-methyl-3-oxobutanoate ⇌ 2-Oxo-3-hydroxyisovalerate  (cytosol)
   Genes: srn:A4G23_04075

9. (R)-2,3-Dihydroxy-3-methylbutanoate:NADP+ oxidoreductase, EC 1.1.1.86
   NADP + 2,3-Dihydroxy-isovalerate ⇌ NADPH + H+ + 2-Oxo-3-hydroxyisovalerate  (cytosol)
   Genes: srn:A4G23_04075

10. Dihydroxy-Acid Dehydratase, EC 4.2.1.9
   2,3-Dihydroxy-3-methylvalerate → H2O + 3MOP  (cytosol)
   Genes: srn:A4G23_03149

11. (2R,3S)-3-isopropylmalate:NAD+ oxidoreductase, EC 1.1.1.85
   3-Isopropylmalate + NAD ⇌ 2-isopropyl-3-oxosuccinate + NADH + H+  (cytosol)
   Genes: srn:A4G23_04083

12. (R)-2-Methylmalate Hydro-Lyase, EC 4.2.1.35
   D-Citramalate ⇌ H2O + Citraconate  (cytosol)
   Genes: srw:TUE45_06070

13. 2-methylmaleate hydratase
   Citraconate + H2O ⇌ D-erythro-3-Methylmalate  (cytosol)
   Genes: srw:TUE45_06070

14. (2R,3S)-3-methylmalate:NAD+ oxidoreductase, EC 1.1.1.85
   D-erythro-3-Methylmalate + NAD → NADH + CO2 + 2-Oxobutyrate  (cytosol)
   Genes: srn:A4G23_04083

15. Acetolactate Synthase, EC 2.2.1.6
   Pyruvate + H+ + 2-Oxobutyrate ⇌ CO2 + 2-Aceto-2-hydroxybutanoate  (cytosol)
   Genes: spri:SPRI_2357 or srn:A4G23_01807 or srn:A4G23_04073

16. (S)-2-Aceto-2-hydroxybutanoate:NADP+ oxidoreductase (isomerizing), EC 1.1.1.86, 5.4.99.3
   2-Aceto-2-hydroxybutanoate ⇌ (R)-3-Hydroxy-3-methyl-2-oxopentanoate  (cytosol)
   Genes: srn:A4G23_04075

17. (R)-2,3-Dihydroxy-3-methylpentanoate:NADP+ oxidoreductase, EC 1.1.1.86
   NADP + 2,3-Dihydroxy-3-methylvalerate ⇌ NADPH + H+ + (R)-3-Hydroxy-3-methyl-2-oxopentanoate  (cytosol)
   Genes: srn:A4G23_04075

Genes: spri:SPRI_2357, srn:A4G23_01807, srn:A4G23_04073, srn:A4G23_04090, srn:A4G23_01602, src:M271_16100, srn:A4G23_03149, srn:A4G23_04083, srw:TUE45_06070, srn:A4G23_03655, salb:XNR_2513, srn:A4G23_04075